Protein sumoylation in Armadillidium nasatum

Class: Protein modification. Proteins placed by automatic annotation (unreviewed entries).

Other members. Genes: Anas_00017 (A0A5N5T773), uba2 (Anas_00208, A0A5N5TLH2)
